A KEGG organism pathway
Organism: Bartonella alsatica (Prokaryotes > Bacteria > Alphaproteobacteria > Bartonella)
The steps and any description are KEGG's general ones. This genome's genes are matched to them by orthology.

[Reaction sequence 1 (genes listed for only part of it)]
1) GTP => Formamidopyrimidine nucleoside triphosphate. GTP + H2O <=> Formamidopyrimidine nucleoside triphosphate (R00428, EC 3.5.4.16). Catalysed by GTP cyclohydrolase IA: folE (HWV54_00080).
2) Formamidopyrimidine nucleoside triphosphate => 2,5-Diaminopyrimidine nucleoside triphosphate. Formamidopyrimidine nucleoside triphosphate + H2O <=> 2,5-Diaminopyrimidine nucleoside triphosphate + Formate (R05046, EC 3.5.4.16). Catalysed by GTP cyclohydrolase IA: folE.
3) 2,5-Diaminopyrimidine nucleoside triphosphate <=> 2,5-Diamino-6-(5'-triphosphoryl-3',4'-trihydroxy-2'-oxopentyl)-amino-4-oxopyrimidine (R05048, EC 3.5.4.16). Catalysed by GTP cyclohydrolase IA: folE.
4) 2,5-Diamino-6-(5'-triphosphoryl-3',4'-trihydroxy-2'-oxopentyl)-amino-4-oxopyrimidine => 7,8-Dihydroneopterin 3'-triphosphate. 7,8-Dihydroneopterin 3'-triphosphate + H2O <=> 2,5-Diamino-6-(5'-triphosphoryl-3',4'-trihydroxy-2'-oxopentyl)-amino-4-oxopyrimidine (R04639, EC 3.5.4.16). Catalysed by GTP cyclohydrolase IA: folE.
5) 7,8-Dihydroneopterin 3'-triphosphate => Dihydroneopterin phosphate. Reaction R04638. No gene is listed for this step.
6) Dihydroneopterin phosphate => 7,8-Dihydroneopterin. Reaction R04621. No gene is listed for this step.
7) 7,8-Dihydroneopterin => 6-(Hydroxymethyl)-7,8-dihydropterin. Reaction R03504. No gene is listed for this step.
8) 6-(Hydroxymethyl)-7,8-dihydropterin => 6-Hydroxymethyl-7,8-dihydropterin diphosphate. Reaction R03503. No gene is listed for this step.
9) From the product of step 7: 6-(Hydroxymethyl)-7,8-dihydropterin => Dihydropteroate. Reaction R03066. No gene is listed for this step.
10) From the product of step 8: 6-Hydroxymethyl-7,8-dihydropterin diphosphate => Dihydropteroate. Reaction R03067. No gene is listed for this step.
11) Dihydropteroate => Dihydrofolate. ATP + Dihydropteroate + L-Glutamate <=> ADP + Orthophosphate + Dihydrofolate (R02237, EC 6.3.2.12, 6.3.2.17). Catalysed by dihydrofolate synthase / folylpolyglutamate synthase: HWV54_04110.
12) Dihydrofolate <=> Tetrahydrofolate. Tetrahydrofolate + NAD+ <=> Dihydrofolate + NADH + H+ (R00936, EC 1.5.1.3). Catalysed by dihydrofolate reductase: HWV54_01300. Alternatively: Tetrahydrofolate + NADP+ <=> Dihydrofolate + NADPH + H+ (R00939, EC 1.5.1.3). Catalysed by dihydrofolate reductase: HWV54_01300.

[Further reactions]
  GTP => 2,5-Diamino-6-(5-phospho-D-ribosylamino)pyrimidin-4(3H)-one. GTP + 4 H2O <=> Formate + 2,5-Diamino-6-(5-phospho-D-ribosylamino)pyrimidin-4(3H)-one + 2 Orthophosphate (R00425, EC 3.5.4.25). Catalysed by 3,4-dihydroxy 2-butanone 4-phosphate synthase / GTP cyclohydrolase II: ribB (HWV54_05620).
  Dihydrofolate <=> Folate. Dihydrofolate + NAD+ <=> Folate + NADH + H+ (R02235, EC 1.5.1.3). Catalysed by dihydrofolate reductase: HWV54_01300.
  Folate => Tetrahydrofolate. Tetrahydrofolate + 2 NAD+ <=> Folate + 2 NADH + 2 H+ (R00937, EC 1.5.1.3). Catalysed by dihydrofolate reductase: HWV54_01300.
  Tetrahydrofolate <=> THF-L-glutamate. ATP + Tetrahydrofolate + L-Glutamate <=> ADP + Orthophosphate + THF-L-glutamate (R00942, EC 6.3.2.17). Catalysed by dihydrofolate synthase / folylpolyglutamate synthase: HWV54_04110.
  Folate => Tetrahydrofolate. Tetrahydrofolate + 2 NADP+ <=> Folate + 2 NADPH + 2 H+ (R00940, EC 1.5.1.3). Catalysed by dihydrofolate reductase: HWV54_01300.
  Dihydrofolate <=> Folate. Dihydrofolate + NADP+ <=> Folate + NADPH + H+ (R02236, EC 1.5.1.3). Catalysed by dihydrofolate reductase: HWV54_01300.
  7,8-Dihydrobiopterin => Tetrahydrobiopterin. Tetrahydrobiopterin + NADP+ <=> 7,8-Dihydrobiopterin + NADPH + H+ (R11765, EC 1.5.1.3). Catalysed by dihydrofolate reductase: HWV54_01300.
  THF-polyglutamate <=> THF-polyglutamate. ATP + THF-polyglutamate(n) + L-Glutamate <=> ADP + Orthophosphate + THF-polyglutamate(n+1) (R04241, EC 6.3.2.17). Catalysed by dihydrofolate synthase / folylpolyglutamate synthase: HWV54_04110.

This pathway is Folate biosynthesis - Bartonella alsatica.
KEGG pathway bals00790
Class: Metabolism > Metabolism of cofactors and vitamins
